Pathway: Arabinogalactan biosynthesis - Mycobacterium - Mycobacterium avium 104
KEGG pathway mav00572
Organism: Mycobacterium avium 104 (Prokaryotes > Bacteria > Actinomycetota > Mycobacterium)
Genes are placed on KEGG's reference pathway by orthology. The organism may not use every step.
Class: Metabolism > Glycan biosynthesis and metabolism

Galactofuranan biosynthesis, decaprenyl phosphate + UDP-GlcNAc (+ dTDP-Rha/UDP-Galf) => GL-5 (module M00888, complete in this genome)
1. Decaprenol phosphate + UDP-N-acetyl-D-glucosamine => GlcNAc-pyrophosphoryldecaprenol. UDP-N-acetyl-D-glucosamine + Decaprenol phosphate <=> UMP + GlcNAc-pyrophosphoryldecaprenol (R12075, EC 2.7.8.35). Catalysed by UDP-GlcNAc:undecaprenyl-phosphate/decaprenyl-phosphate GlcNAc-1-phosphate transferase: MAV_1519.
2. GlcNAc-pyrophosphoryldecaprenol + dTDP-L-rhamnose => Rhamnosyl-N-acetyl-glucosaminyl-decaprenyl diphosphate. dTDP-L-rhamnose + GlcNAc-pyrophosphoryldecaprenol <=> dTDP + Rhamnosyl-N-acetyl-glucosaminyl-decaprenyl diphosphate (R12077, EC 2.4.1.289). Catalysed by N-acetylglucosaminyl-diphospho-decaprenol L-rhamnosyltransferase: MAV_4230.
3. Rhamnosyl-N-acetyl-glucosaminyl-decaprenyl diphosphate + UDP-alpha-D-galactofuranose => Glycolipid 3. UDP-alpha-D-galactofuranose + Rhamnosyl-N-acetyl-glucosaminyl-decaprenyl diphosphate <=> UDP + Glycolipid 3 (R12078, EC 2.4.1.287). Catalysed by rhamnopyranosyl-N-acetylglucosaminyl-diphospho-decaprenol beta-1,3/1,4-galactofuranosyltransferase: MAV_0237.
4. Glycolipid 3 => Glycolipid 4. UDP-alpha-D-galactofuranose + Glycolipid 3 <=> UDP + Glycolipid 4 (R12079, EC 2.4.1.287). Catalysed by rhamnopyranosyl-N-acetylglucosaminyl-diphospho-decaprenol beta-1,3/1,4-galactofuranosyltransferase: MAV_0237.
5. Glycolipid 4 => Glycolipid 5. UDP-alpha-D-galactofuranose + Glycolipid 4 <=> UDP + Glycolipid 5 (R12080, EC 2.4.1.288). Catalysed by galactofuranosylgalactofuranosylrhamnosyl-N-acetylglucosaminyl-diphospho-decaprenol beta-1,5/1,6-galactofuranosyltransferase: MAV_0209.

Further reactions
AGP + Trehalose monomycolate => mAGP. Trehalose monomycolate + AGP <=> alpha,alpha-Trehalose + mAGP (R13278, EC 2.3.1.-). Catalysed by diacylglycerol O-acyltransferase / trehalose O-mycolyltransferase / mycolyltransferase Ag85: MAV_0214, MAV_2816, MAV_5183.

Other genes on the map
MAV_0230: conserved hypothetical protein [K13686; EC 2.4.2.46]
MAV_0212: conserved hypothetical protein [K13687; EC 2.4.2.-]
MAV_3565: conserved hypothetical protein [K16647; EC 2.4.2.47]
MAV_0225: probable arabinosyltransferase C [K11385; EC 2.4.2.-]
MAV_4923: conserved hypothetical protein [K16648; EC 2.4.2.-]
MAV_4232: cell envelope-related transcriptional attenuator domain family protein [K27775]

Modules complete in this genome
Galactofuranan biosynthesis, decaprenyl phosphate + UDP-GlcNAc (+ dTDP-Rha/UDP-Galf) => GL-5 (M00888)
